Fatty acids biosynthesis in Niveispirillum cyanobacteriorum TH16

Genome GCF_002868735.1 (Alphaproteobacteria); 15 of 15 orthologous groups present.

- AccA, Acetyl-CoA carboxylase alpha subunit (COG0825; EC 6.4.1.2): C0V82_RS12650 (WP_102112658.1, 317 aa)
- AccB, Biotin carboxyl carrier protein (COG0511): C0V82_RS04040 (WP_102111223.1, 156 aa)
- AccC, Biotin carboxylase (COG0439; EC 6.3.4.14): C0V82_RS04035 (WP_102113225.1, 448 aa), C0V82_RS24080 (WP_158660171.1, 694 aa)
- AccD, Acetyl-CoA carboxylase beta subunit (COG0777; EC 6.4.1.2): C0V82_RS07840 (WP_102111853.1, 318 aa)
- FabD, Malonyl CoA-acyl carrier protein transacylase (COG0331; EC 2.3.1.39): C0V82_RS02850 (WP_102111037.1, 311 aa)
- FabH, 3-oxoacyl-[acyl-carrier-protein] synthase III (COG0332; EC 2.3.1.41;EC 2.3.1.180): C0V82_RS16640 (WP_102113601.1, 345 aa), C0V82_RS17810 (WP_102113793.1, 359 aa), C0V82_RS19035 (WP_102113997.1, 324 aa)
- FabG, 3-oxoacyl-[acyl-carrier-protein] reductase (COG1028; EC 1.1.1.100): C0V82_RS01530 (WP_102110827.1, 249 aa), C0V82_RS02445 (WP_102110978.1, 261 aa), C0V82_RS02450 (WP_188595092.1, 253 aa), C0V82_RS02855 (WP_102111038.1, 246 aa), C0V82_RS03815 (WP_102113217.1, 260 aa), C0V82_RS08005 (WP_102111883.1, 242 aa), C0V82_RS09205 (WP_102112078.1, 240 aa), C0V82_RS09255 (WP_102112088.1, 252 aa), C0V82_RS10200 (WP_102112247.1, 257 aa), C0V82_RS10885 (WP_102112367.1, 252 aa), C0V82_RS11465 (WP_158659876.1, 251 aa), C0V82_RS13705 (WP_102112778.1, 253 aa), C0V82_RS13970 (WP_102112822.1, 281 aa), C0V82_RS14025 (WP_102112830.1, 305 aa), C0V82_RS16395 (WP_102113559.1, 252 aa), C0V82_RS16645 (WP_102113602.1, 243 aa), C0V82_RS16720 (WP_102113613.1, 254 aa), C0V82_RS16825 (WP_102113631.1, 226 aa), C0V82_RS17105 (WP_102113680.1, 249 aa), C0V82_RS17215 (WP_054168974.1, 254 aa), C0V82_RS17315 (WP_102113711.1, 281 aa), C0V82_RS18515 (WP_102113907.1, 297 aa), C0V82_RS18830 (WP_102113963.1, 261 aa), C0V82_RS19070 (WP_102114003.1, 236 aa), C0V82_RS19665 (WP_102114429.1, 245 aa), C0V82_RS20240 (WP_102114184.1, 254 aa), C0V82_RS22435 (WP_102114671.1, 257 aa), C0V82_RS22460 (WP_211107975.1, 252 aa), C0V82_RS24310 (WP_102114987.1, 249 aa), C0V82_RS24325 (WP_102114990.1, 254 aa), C0V82_RS25365 (WP_102115249.1, 253 aa), C0V82_RS25570 (WP_102115286.1, 286 aa), C0V82_RS25775 (WP_102115320.1, 252 aa), C0V82_RS25790 (WP_102115323.1, 253 aa), C0V82_RS26520 (WP_102115458.1, 482 aa)
- FabA, 3-hydroxymyristoyl/3-hydroxydecanoyl-[acyl carrier protein] dehydratase (COG0764; EC 4.2.1.59): C0V82_RS06025 (WP_102111554.1, 157 aa)
- FabI, Enoyl-[acyl-carrier-protein] reductase (COG0623; EC 1.3.1.9): C0V82_RS06445 (WP_102111618.1, 256 aa), C0V82_RS17030 (WP_245924269.1, 284 aa)
- FabB, 3-oxoacyl-[acyl-carrier-protein] synthase (COG0304; EC 2.3.1.41): C0V82_RS02865 (WP_102111040.1, 421 aa)
- PaaJ, Acetyl-CoA acetyltransferase (COG0183; EC 2.3.1.9): C0V82_RS04985 (WP_102111374.1, 380 aa), C0V82_RS09200 (WP_102112077.1, 391 aa), C0V82_RS12830 (WP_094453407.1, 400 aa), C0V82_RS19405 (WP_102114058.1, 393 aa), C0V82_RS23510 (WP_102115173.1, 392 aa), C0V82_RS25575 (WP_102115287.1, 400 aa)
- FadB, 3-hydroxyacyl-CoA dehydrogenase (COG1250; EC 1.1.1.35): C0V82_RS04980 (WP_102111373.1, 780 aa), C0V82_RS11275 (WP_102112434.1, 290 aa), C0V82_RS12840 (WP_094453411.1, 487 aa), C0V82_RS15010 (WP_102113452.1, 701 aa), C0V82_RS22835 (WP_007407172.1, 288 aa)
- CaiD, Enoyl-CoA hydratase/carnithine racemase (COG1024; EC 4.2.1.17;EC 4.2.1.149): C0V82_RS01605 (WP_199772449.1, 262 aa), C0V82_RS04980 (WP_102111373.1, 780 aa), C0V82_RS08195 (WP_102111914.1, 248 aa), C0V82_RS12800 (WP_094453395.1, 259 aa), C0V82_RS12845 (WP_094453413.1, 264 aa), C0V82_RS13820 (WP_102112796.1, 260 aa), C0V82_RS15010 (WP_102113452.1, 701 aa), C0V82_RS17245 (WP_102114365.1, 259 aa), C0V82_RS17730 (WP_102114374.1, 272 aa), C0V82_RS18465 (WP_102113898.1, 260 aa), C0V82_RS19530 (WP_102114074.1, 349 aa), C0V82_RS23505 (WP_102114854.1, 260 aa), C0V82_RS24590 (WP_102115034.1, 272 aa), C0V82_RS25740 (WP_102115313.1, 257 aa)
- CaiA, Acyl-CoA dehydrogenase (COG1960; EC 1.3.99.-): C0V82_RS03505 (WP_102111141.1, 598 aa), C0V82_RS04975 (WP_102111372.1, 597 aa), C0V82_RS11340 (WP_158659872.1, 573 aa), C0V82_RS13805 (WP_102112794.1, 398 aa), C0V82_RS15005 (WP_102113004.1, 405 aa), C0V82_RS15275 (WP_102113028.1, 597 aa), C0V82_RS17235 (WP_102113699.1, 390 aa), C0V82_RS17290 (WP_102113707.1, 398 aa), C0V82_RS19400 (WP_102114057.1, 375 aa), C0V82_RS23500 (WP_102115172.1, 380 aa), C0V82_RS25425 (WP_102115260.1, 395 aa), C0V82_RS25785 (WP_102115322.1, 387 aa)
- AcpP, Acyl carrier protein (COG0236): C0V82_RS02860 (WP_102111039.1, 78 aa), C0V82_RS06330 (WP_054167148.1, 83 aa), C0V82_RS26530 (WP_211108017.1, 80 aa)
